Lipoprotein biosynthesis (diacylglyceryl transfer) in Desulforamulus reducens MI-1

Class: Protein modification. Proteins placed by automatic annotation (unreviewed entries).

Member: phosphatidylglycerol--prolipoprotein diacylglyceryl transferase (EC 2.5.1.145). Genes: lgt (Dred_0905, A4J2Y8), lgt (Dred_2716, A4J817)
  L-cysteinyl-[prolipoprotein] + a 1,2-diacyl-sn-glycero-3-phospho-(1'-sn-glycerol) = an S-1,2-diacyl-sn-glyceryl-L-cysteinyl-[prolipoprotein] + sn-glycerol 1-phosphate + H(+) [RHEA:56712]
